A KEGG organism pathway
Organism: Galeopterus variegatus (Sunda flying lemur) (Eukaryotes > Animals > Mammals > Dermoptera)
Derived from the reference map by orthology, which does not show that the pathway is active here.

Interactions and regulation (reference wiring, genes placed by orthology)
* AGT activates AGTR1.
* AGTR1 indirectly activates TGFB2/TGFB3 and 103599185 [TGFB1]/103599191 [TGFB1].
* 103599185 [TGFB1]/103599191 [TGFB1] activates TGFBR2.
* TGFB2/TGFB3 activates TGFBR2.
* TGFBR1 phosphorylates SMAD2/SMAD3.
* SMAD2/SMAD3 activates SMAD4.
* Calcium cation activates PRKCA group (PRKCA, PRKCB, PRKCD, PRKCE, 103610061 [PRKCZ]).
* PRKCA group indirectly activates MAPK1/MAPK3, MAPK12 group (MAPK12, MAPK11, MAPK13, MAPK14) and MAPK8 group (MAPK8, MAPK9, 103582610 [JNK], 103603521 [JNK]) by phosphorylation.
* PRKCA group indirectly activates NOX1/CYBB/NOX4.
* MAPK12 group indirectly activates JUN and RELA/NFKB1.
* MAPK12 group indirectly activates SMAD2/SMAD3 by phosphorylation.
* JUN induces expression of 103599185 [TGFB1]/103599191 [TGFB1], AGER/103583660 [AGER], VEGFA group (VEGFA, VEGFB, VEGFC, VEGFD), 103592069 [CCL2]/103592070 [CCL2], SERPINE1, SELE, VCAM1, ICAM1, 103610004 [MMP2]/103610353 [MMP2], IL1A/IL1B, IL6, CXCL8, TNF, F3, EDN1 and THBD.
* RELA/NFKB1 induces expression of AGER/103583660 [AGER], VEGFA group, 103592069 [CCL2]/103592070 [CCL2], SERPINE1, SELE, VCAM1, ICAM1, 103610004 [MMP2]/103610353 [MMP2], IL1A/IL1B, IL6, CXCL8, TNF, F3, EDN1 and THBD.
* MAPK1/MAPK3 indirectly activates JUN and RELA/NFKB1.
* MAPK1/MAPK3 indirectly activates SMAD2/SMAD3 by phosphorylation.
* MAPK8 group indirectly activates JUN and RELA/NFKB1.
* [Protein]-N(epsilon)-(carboxymethyl)lysine/[Protein]-N(epsilon)-(carboxyethyl)lysine/[Protein]-pyrraline activates AGER/103583660 [AGER].
* AGER/103583660 [AGER] activates NOX1/CYBB/NOX4 and DIAPH1.
* AGER/103583660 [AGER] indirectly activates PLCD4 group (PLCD4, PLCD3, PLCD1, PLCB3, PLCB1, PLCB4, PLCG1, PLCG2, 103588545 [PLCB], 103591300 [PLCB]) and PIK3CD group (PIK3CD, PIK3CA, PIK3CB, PIK3R3, PIK3R2, PIK3R1).
* AGER/103583660 [AGER] activates JAK2 by phosphorylation.
* PLCD4 group activates Diacylglycerol and D-myo-Inositol 1,4,5-trisphosphate.
* Diacylglycerol activates PRKCA group.
* DIAPH1 indirectly activates RAC1/103598977 [CDC42].
* RAC1/103598977 [CDC42] indirectly activates MAPK8 group and MAPK12 group.
* PIK3CD group indirectly activates AKT3 group (AKT3, AKT1, AKT2, 103605698 [AKT]) and CASP3.
* AKT3 group indirectly activates RELA/NFKB1.
* JAK2 activates 103595356 [STAT3], STAT1/103595356 [STAT3] and STAT5A/103595352 [STAT5B] by phosphorylation.
* 103595356 [STAT3] induces expression of PIM1/103582921 [PIM1] and NFATC1.
* PIM1/103582921 [PIM1] indirectly activates NFATC1.
* STAT5A/103595352 [STAT5B] induces expression of CCND1.
* STAT1/103595356 [STAT3] induces expression of COL1A2/COL1A1.
* HRAS/KRAS/NRAS indirectly activates MAPK1/MAPK3 and MAPK12 group.
* N-Acylsphingosine indirectly activates MAPK8 group and MAPK12 group.
* MAPK12 group indirectly activates FOXO1 and BAX.
* MAPK12 group indirectly inhibits BCL2.
* BAX indirectly activates CASP3.
* BCL2 indirectly activates CASP3.
* MAPK8 group indirectly activates FOXO1 and BAX.
* MAPK8 group indirectly inhibits BCL2.
* NOS3 indirectly activates MAPK12 group and MAPK8 group.
* AGER/103583660 [AGER] indirectly activates PRKCB.
* PRKCB indirectly activates MAPK8 group.
* MAPK8 group indirectly activates EGR1.

Genes
* PIK3CD (103586572): phosphatidylinositol 4,5-bisphosphate 3-kinase catalytic subunit delta isoform isoform X1 [K00922; EC 2.7.1.153]
* PIK3CA (103586784): phosphatidylinositol 4,5-bisphosphate 3-kinase catalytic subunit alpha isoform [K00922; EC 2.7.1.153]
* PIK3CB (103587883): phosphatidylinositol 4,5-bisphosphate 3-kinase catalytic subunit beta isoform [K00922; EC 2.7.1.153]
* PLCG1 (103606318): 1-phosphatidylinositol 4,5-bisphosphate phosphodiesterase gamma-1 isoform X1 [K01116; EC 3.1.4.11]
* 103610004: 72 kDa type IV collagenase [K01398; EC 3.4.24.24]
* 103610353: 72 kDa type IV collagenase-like [K01398; EC 3.4.24.24]
* CDK4 (103609174): cyclin-dependent kinase 4 [K02089; EC 2.7.11.22]
* BAX (103587762): apoptosis regulator BAX isoform X1 [K02159]
* BCL2 (103606686): apoptosis regulator Bcl-2 [K02161]
* CASP3 (103589530): caspase-3 [K02187; EC 3.4.22.56]
* NFKB1 (103597025): nuclear factor NF-kappa-B p105 subunit [K02580]
* PIK3R3 (103585463): LOW QUALITY PROTEIN: phosphatidylinositol 3-kinase regulatory subunit gamma [K02649]
* PIK3R2 (103593683): phosphatidylinositol 3-kinase regulatory subunit beta [K02649]
* PIK3R1 (103608454): phosphatidylinositol 3-kinase regulatory subunit alpha isoform X1 [K02649]
* PRKCA (103599847): protein kinase C alpha type [K02677; EC 2.7.11.13]
* HRAS (103610513): GTPase HRas isoform X1 [K02833]
* TNF (103592383): tumor necrosis factor [K03156]
* F3 (103605330): tissue factor [K03901]
* THBD (103603310): thrombomodulin [K03907]
* SERPINE1 (103604901): plasminogen activator inhibitor 1 isoform X1 [K03982]
* AGTR1 (103597449): type-1 angiotensin II receptor [K04166]
* MAPK1 (103592192): mitogen-activated protein kinase 1 [K04371; EC 2.7.11.24]
* MAPK3 (103600324): mitogen-activated protein kinase 3 [K04371; EC 2.7.11.24]
* IL1A (103595826): interleukin-1 alpha [K04383]
* TGFBR2 (103591905): TGF-beta receptor type-2 isoform X1 [K04388; EC 2.7.11.30]
* RAC1 (103594082): ras-related C3 botulinum toxin substrate 1 [K04392]
* 103598977: cell division control protein 42 homolog isoform X1 [K04393]
* 103582610: mitogen-activated protein kinase 9-like isoform X1 [K04440; EC 2.7.11.24]
* MAPK8 (103585627): mitogen-activated protein kinase 8 [K04440; EC 2.7.11.24]
* 103603521: mitogen-activated protein kinase 10 [K04440; EC 2.7.11.24]
* MAPK9 (103606635): mitogen-activated protein kinase 9 isoform X1 [K04440; EC 2.7.11.24]
* MAPK12 (103587477): mitogen-activated protein kinase 12 isoform X1 [K04441; EC 2.7.11.24]
* MAPK11 (103587478): mitogen-activated protein kinase 11 isoform X1 [K04441; EC 2.7.11.24]
* MAPK13 (103607428): mitogen-activated protein kinase 13 isoform X1 [K04441; EC 2.7.11.24]
* MAPK14 (103607442): mitogen-activated protein kinase 14 isoform X1 [K04441; EC 2.7.11.24]
* NFATC1 (103585050): nuclear factor of activated T-cells, cytoplasmic 1 [K04446]
* JAK2 (103594579): tyrosine-protein kinase JAK2 [K04447; EC 2.7.10.2]
* JUN (103592390): transcription factor AP-1 [K04448]
* AKT3 (103590279): RAC-gamma serine/threonine-protein kinase [K04456; EC 2.7.11.1]
* AKT1 (103596384): RAC-alpha serine/threonine-protein kinase [K04456; EC 2.7.11.1]
* AKT2 (103598325): RAC-beta serine/threonine-protein kinase isoform X1 [K04456; EC 2.7.11.1]
* 103605698: RAC-gamma serine/threonine-protein kinase-like [K04456; EC 2.7.11.1]
* SMAD2 (103595293): mothers against decapentaplegic homolog 2 [K04500]
* SMAD4 (103600109): mothers against decapentaplegic homolog 4 isoform X1 [K04501]
* CCND1 (103607082): G1/S-specific cyclin-D1 [K04503]
* IL1B (103595825): interleukin-1 beta [K04519]
* TGFBR1 (103587310): TGF-beta receptor type-1 [K04674; EC 2.7.11.30]
* 103595356: signal transducer and activator of transcription 3 [K04692]
* 103582921: serine/threonine-protein kinase pim-1 [K04702; EC 2.7.11.1]
* PIM1 (103587033): serine/threonine-protein kinase pim-1 [K04702; EC 2.7.11.1]
* RELA (103595334): transcription factor p65 [K04735]
* IL6 (103585928): interleukin-6 [K05405]
* VEGFA (103585760): LOW QUALITY PROTEIN: vascular endothelial growth factor A [K05448]
* VEGFC (103597355): vascular endothelial growth factor C [K05449]
* VEGFD (103604028): vascular endothelial growth factor D [K05449]
* FN1 (103595436): fibronectin [K05717]
* DIAPH1 (103587896): protein diaphanous homolog 1 [K05740]
* PLCD4 (103588915): 1-phosphatidylinositol 4,5-bisphosphate phosphodiesterase delta-4 [K05857; EC 3.1.4.11]
* PLCD3 (103595999): 1-phosphatidylinositol 4,5-bisphosphate phosphodiesterase delta-3 [K05857; EC 3.1.4.11]
* PLCD1 (103602095): 1-phosphatidylinositol 4,5-bisphosphate phosphodiesterase delta-1 isoform X1 [K05857; EC 3.1.4.11]
* PLCB3 (103586228): 1-phosphatidylinositol 4,5-bisphosphate phosphodiesterase beta-3 [K05858; EC 3.1.4.11]
* 103588545: 1-phosphatidylinositol 4,5-bisphosphate phosphodiesterase beta-2-like [K05858; EC 3.1.4.11]
* 103591300: 1-phosphatidylinositol 4,5-bisphosphate phosphodiesterase beta-2 isoform X1 [K05858; EC 3.1.4.11]
* PLCB1 (103596484): LOW QUALITY PROTEIN: 1-phosphatidylinositol 4,5-bisphosphate phosphodiesterase beta-1 [K05858; EC 3.1.4.11]
* PLCB4 (103606378): 1-phosphatidylinositol 4,5-bisphosphate phosphodiesterase beta-4 [K05858; EC 3.1.4.11]
* PLCG2 (103591521): 1-phosphatidylinositol 4,5-bisphosphate phosphodiesterase gamma-2 [K05859; EC 3.1.4.11]
* PRKCD (103598537): protein kinase C delta type [K06068; EC 2.7.11.13]
* COL1A2 (103589616): collagen alpha-2(I) chain [K06236]
* COL1A1 (103611014): collagen alpha-1(I) chain [K06236]
* COL4A3 (103586159): collagen alpha-3(IV) chain [K06237]
* COL4A4 (103586162): collagen alpha-4(IV) chain [K06237]
* COL4A1 (103594181): collagen alpha-1(IV) chain [K06237]
* COL4A6 (103598440): collagen alpha-6(IV) chain isoform X1 [K06237]
* COL4A2 (103605497): collagen alpha-2(IV) chain [K06237]
* 103607716: collagen alpha-5(IV) chain [K06237]
* ICAM1 (103594756): intercellular adhesion molecule 1 [K06490]
* SELE (103598127): selectin, endothelial cell [K06494]
* VCAM1 (103600083): vascular cell adhesion molecule 1 [K06527]
* CDKN1B (103592695): cyclin-dependent kinase inhibitor 1B [K06624]
* FOXO1 (103597250): LOW QUALITY PROTEIN: forkhead box protein O1 [K07201]
* KRAS (103599501): GTPase KRas [K07827]
* NRAS (103589329): GTPase NRas [K07828]
* NOX1 (103602394): NADPH oxidase 1 isoform X1 [K08008]
* EGR1 (103590540): early growth response protein 1 [K09203]
* AGT (103605394): angiotensinogen isoform X1 [K09821]
* CXCL8 (103591379): interleukin-8 [K10030]
* STAT1 (103588074): signal transducer and activator of transcription 1-alpha/beta [K11220]
* STAT5A (103595355): signal transducer and activator of transcription 5A [K11223]
* 103595352: LOW QUALITY PROTEIN: signal transducer and activator of transcription 5B-like [K11224]
* NOS3 (103585106): nitric oxide synthase, endothelial isoform X1 [K13242; EC 1.14.13.39]
* 103599185: transforming growth factor beta-1 [K13375]
* 103599191: transforming growth factor beta-1 [K13375]
* TGFB2 (103604625): transforming growth factor beta-2 isoform X1 [K13376]
* TGFB3 (103585960): transforming growth factor beta-3 [K13377]
* 103592069: C-C motif chemokine 2 [K14624]
* 103592070: C-C motif chemokine 2 [K14624]
* EDN1 (103608229): endothelin-1 [K16366]
* VEGFB (103586230): vascular endothelial growth factor B [K16858]
* PRKCE (103592021): protein kinase C epsilon type [K18050; EC 2.7.11.13]
* 103610061: protein kinase C zeta type [K18952; EC 2.7.11.13]
* PRKCB (103592574): protein kinase C beta type isoform X1 [K19662; EC 2.7.11.13]
* 103583660: advanced glycosylation end product-specific receptor isoform X1 [K19722]
* AGER (103603632): LOW QUALITY PROTEIN: advanced glycosylation end product-specific receptor [K19722]
* CYBB (103593579): cytochrome b-245 heavy chain [K21421; EC 1.-.-.-]
* NOX4 (103594290): NADPH oxidase 4 isoform X1 [K21423; EC 1.6.3.-]
* SMAD3 (103590291): mothers against decapentaplegic homolog 3 isoform X1 [K23605]

The pathway described above: AGE-RAGE signaling pathway in diabetic complications - Galeopterus variegatus (Sunda flying lemur)
KEGG pathway gvr04933
Class: Human Diseases > Endocrine and metabolic disease

Advanced glycation end products (AGEs) are a complex group of compounds produced through the non-enzymatic glycation and oxidation of proteins, lipids and nucleic acids, primarily due to aging and under certain pathologic condition such as huperglycemia. Some of the best chemically characterized AGEs include N-epsilon-carboxy-methyl-lysine (CML), N-epsilon-carboxy-ethyl-lysine (CEL), and Imidazolone. The major receptor for AGEs, known as receptor for advanced glycation end products (RAGE or AGER), belongs to the immunoglobulin superfamily and has been described as a pattern recognition receptor. AGE/RAGE signaling elicits activation of multiple intracellular signal pathways involving NADPH oxidase, protein kinase C, and MAPKs, then resulting in NF-kappaB activity. NF-kappa B promotes the expression of pro-inflammatory cytokines such as IL-1, IL-6 and TNF-alpha and a variety of atherosclerosis-related genes, including VCAM-1, tissue factor, VEGF, and RAGE. In addition, JAK-STAT-mediated and PI3K-Akt-dependent pathways are induced via RAGE, which in turn participate in cell proliferation and apoptosis respectively. Hypoxia-mediated induction of Egr-1 was also shown to require the AGE-RAGE interaction. The results of these signal transductions have been reported to be the possible mechanism that initates diabetic complications.
